Carubv10009675m.g targets
Capsella rubella, PlantRegMap

Method: promoter scan with the factor's binding motif, no further support

Genes with the motif in their promoter (146):
Carubv10000002m.g, Carubv10000014m.g, Carubv10000065m.g, Carubv10000110m.g, Carubv10000192m.g, Carubv10000406m.g, Carubv10000480m.g, Carubv10000901m.g, Carubv10000910m.g, Carubv10000970m.g, Carubv10001330m.g, Carubv10001368m.g, Carubv10002380m.g, Carubv10002673m.g, Carubv10002692m.g, Carubv10003120m.g, Carubv10003874m.g, Carubv10003887m.g, Carubv10004097m.g, Carubv10004718m.g, Carubv10004859m.g, Carubv10004983m.g, Carubv10005138m.g, Carubv10005195m.g, Carubv10005215m.g,
Carubv10005936m.g, Carubv10006044m.g, Carubv10006069m.g, Carubv10006315m.g, Carubv10006413m.g, Carubv10007320m.g, Carubv10007337m.g, Carubv10007446m.g, Carubv10007579m.g, Carubv10007936m.g, Carubv10008047m.g, Carubv10008215m.g, Carubv10008231m.g, Carubv10008430m.g, Carubv10008453m.g, Carubv10009494m.g, Carubv10009822m.g, Carubv10009871m.g, Carubv10010142m.g, Carubv10010771m.g, Carubv10010805m.g, Carubv10010874m.g, Carubv10010881m.g, Carubv10011034m.g, Carubv10011236m.g,
Carubv10011631m.g, Carubv10011884m.g, Carubv10012037m.g, Carubv10012254m.g, Carubv10012566m.g, Carubv10012726m.g, Carubv10012738m.g, Carubv10012739m.g, Carubv10012773m.g, Carubv10012783m.g, Carubv10013321m.g, Carubv10013782m.g, Carubv10013855m.g, Carubv10014331m.g, Carubv10014561m.g, Carubv10014615m.g, Carubv10014952m.g, Carubv10015121m.g, Carubv10015181m.g, Carubv10015247m.g, Carubv10015300m.g, Carubv10015941m.g, Carubv10016135m.g, Carubv10016361m.g, Carubv10016483m.g,
Carubv10016649m.g, Carubv10016658m.g, Carubv10016702m.g, Carubv10016884m.g, Carubv10017126m.g, Carubv10017158m.g, Carubv10017287m.g, Carubv10017436m.g, Carubv10017809m.g, Carubv10018637m.g, Carubv10018862m.g, Carubv10018988m.g, Carubv10019263m.g, Carubv10019493m.g, Carubv10019569m.g, Carubv10019675m.g, Carubv10019859m.g, Carubv10020146m.g, Carubv10020293m.g, Carubv10020711m.g, Carubv10020829m.g, Carubv10020996m.g, Carubv10021149m.g, Carubv10021174m.g, Carubv10021229m.g,
Carubv10021245m.g, Carubv10021304m.g, Carubv10022034m.g, Carubv10022092m.g, Carubv10022182m.g, Carubv10022423m.g, Carubv10022943m.g, Carubv10022961m.g, Carubv10023043m.g, Carubv10023328m.g, Carubv10023448m.g, Carubv10023466m.g, Carubv10023501m.g, Carubv10023810m.g, Carubv10023861m.g, Carubv10023913m.g, Carubv10024170m.g, Carubv10024473m.g, Carubv10024570m.g, Carubv10024610m.g, Carubv10024660m.g, Carubv10024908m.g, Carubv10024918m.g, Carubv10025115m.g, Carubv10025629m.g,
Carubv10025663m.g, Carubv10025689m.g, Carubv10025755m.g, Carubv10026224m.g, Carubv10026434m.g, Carubv10026461m.g, Carubv10026523m.g, Carubv10026905m.g, Carubv10026957m.g, Carubv10027138m.g, Carubv10027353m.g, Carubv10027477m.g, Carubv10027481m.g, Carubv10027599m.g, Carubv10027755m.g, Carubv10027809m.g, Carubv10027920m.g, Carubv10027940m.g, Carubv10028156m.g, Carubv10028374m.g, Carubv10028655m.g
